FAD biosynthesis in Pantoea rodasii

Class: Cofactor biosynthesis. Proteins placed by automatic annotation (unreviewed entries).

Sub-pathway: FAD from FMN
Step 1 of 1: FAD synthase (EC 2.7.7.2); riboflavin kinase (EC 2.7.1.26). Genes: PRCB_26585 (A0A2M9W5C9)
  FMN + ATP + H(+) = FAD + diphosphate [RHEA:17237]
  riboflavin + ATP = FMN + ADP + H(+) [RHEA:14357]
